Thiamine diphosphate biosynthesis in Powellomyces hirtus

Class: Cofactor biosynthesis. Proteins placed by automatic annotation (unreviewed entries).

Sub-pathway: thiamine phosphate from 4-amino-2-methyl-5-diphosphomethylpyrimidine and 4-methyl-5-(2-phosphoethyl)-thiazole
Step 1 of 1: thiamine phosphate synthase (EC 2.5.1.3); hydroxyethylthiazole kinase (EC 2.7.1.50). Genes: PhCBS80983_g01159 (A0A507EDU7)
  2-(2-carboxy-4-methylthiazol-5-yl)ethyl phosphate + 4-amino-2-methyl-5-(diphosphooxymethyl)pyrimidine + 2 H(+) = thiamine phosphate + CO2 + diphosphate [RHEA:47848]
  2-[(2R,5Z)-2-carboxy-4-methylthiazol-5(2H)-ylidene]ethyl phosphate + 4-amino-2-methyl-5-(diphosphooxymethyl)pyrimidine + 2 H(+) = thiamine phosphate + CO2 + diphosphate [RHEA:47844]
  4-methyl-5-(2-phosphooxyethyl)-thiazole + 4-amino-2-methyl-5-(diphosphooxymethyl)pyrimidine + H(+) = thiamine phosphate + diphosphate [RHEA:22328]
  5-(2-hydroxyethyl)-4-methylthiazole + ATP = 4-methyl-5-(2-phosphooxyethyl)-thiazole + ADP + H(+) [RHEA:24212]

Not placed at a step:
Member. Genes: PhCBS80983_g05866 (A0A507DUH2), PhCBS80983_g03915 (A0A507DZY1)
  N(6)-(pyridoxal phosphate)-L-lysyl-[4-amino-5-hydroxymethyl-2-methylpyrimidine phosphate synthase] + L-histidyl-[4-amino-5-hydroxymethyl-2-methylpyrimidine phosphate synthase] + 2 Fe(3+) + 4 H2O = L-lysyl-[4-amino-5-hydroxymethyl-2-methylpyrimidine phosphate synthase] + (2S)-2-amino-5-hydroxy-4-oxopentanoyl-[4-amino-5-hydroxymethyl-2-methylpyrimidine phosphate synthase] + 4-amino-2-methyl-5-(phosphooxymethyl)pyrimidine + 3-oxopropanoate + 2 Fe(2+) + 2 H(+) [RHEA:65756]
